# Vesicle trafficking > anterograde trafficking > vacuolar protein sorting > co-chaperone (GRV2)

Organism: Manihot esculenta
Source: MapMan bin assignment (MapMan store resource 540)

Genes assigned to this bin (2):
- LOC110603898 (dnaJ homolog subfamily C GRV2)
- LOC110611353 (dnaJ homolog subfamily C GRV2)

Identifier: 22.1.4.4
Parent bin: Vesicle trafficking > anterograde trafficking > vacuolar protein sorting
